beta-Alanine metabolism - Deferribacter desulfuricans
KEGG pathway ddf00410
Organism: Deferribacter desulfuricans (Prokaryotes > Bacteria > Deferribacterota > Deferribacter)
The steps and any description are KEGG's general ones. This genome's genes are matched to them by orthology.
Class: Metabolism > Metabolism of other amino acids

[Reactions]
* Propanoyl-CoA <=> Propenoyl-CoA. Electron-transferring flavoprotein + Propanoyl-CoA <=> Reduced electron-transferring flavoprotein + Propenoyl-CoA (R04432, EC 1.3.8.1). Catalysed by butyryl-CoA dehydrogenase: DEFDS_1834.
* beta-Alanine => Pantothenate. ATP + (R)-Pantoate + beta-Alanine <=> AMP + Diphosphate + Pantothenate (R02473, EC 6.3.2.1). Catalysed by pantoate--beta-alanine ligase: panC (DEFDS_0844).
* L-Aspartate => beta-Alanine. L-Aspartate <=> beta-Alanine + CO2 (R00489, EC 4.1.1.11). Catalysed by aspartate 1-decarboxylase: panD (DEFDS_0845).
